Pathway: Two-component system - Blastomonas fulva
KEGG pathway bfw02020
Organism: Blastomonas fulva (Prokaryotes > Bacteria > Alphaproteobacteria > Blastomonas)
The steps and any description are KEGG's general ones. This genome's genes are matched to them by orthology.
Class: Environmental Information Processing > Signal transduction

[Interactions and regulation (reference wiring, genes placed by orthology)]
  Orthophosphate is linked to B5J99_09265 [phoR] (relation type not given).
  B5J99_09265 [phoR] activates B5J99_09235 [phoB] by phosphorylation.
  B5J99_09235 [phoB] induces expression of B5J99_18605 [ALP].
  B5J99_04195 [glnD] activates B5J99_17195 [glnB].
  B5J99_17195 [glnB] activates B5J99_14740 [glnL].
  B5J99_14740 [glnL] activates B5J99_14735 [glnG] by phosphorylation.
  B5J99_14735 [glnG] induces expression of B5J99_17200 [glnA].
  Nitrogen is linked to B5J99_14740 [glnL] and B5J99_14730 [ntrY] (relation type not given).
  B5J99_14730 [ntrY] activates B5J99_14725 [ntrX] by phosphorylation.
  B5J99_17360 [chvG] activates B5J99_17365 [chvI] by phosphorylation.
  The complex of B5J99_09975 [cheA] + B5J99_13835 [mcp]/B5J99_14510 [mcp]/B5J99_17110 [mcp] + B5J99_09970 [cheW] activates B5J99_09965 [cheY] and B5J99_09745 [cheB]/B5J99_09960 [cheB] by phosphorylation.
  B5J99_09745 [cheB]/B5J99_09960 [cheB] inhibits B5J99_13835 [mcp]/B5J99_14510 [mcp]/B5J99_17110 [mcp] by demethylation.
  B5J99_09740 [cheR]/B5J99_09955 [cheR] activates B5J99_13835 [mcp]/B5J99_14510 [mcp]/B5J99_17110 [mcp] by methylation.
  B5J99_17635 [divK] indirectly inhibits B5J99_16540 [cckA].
  B5J99_16540 [cckA] activates B5J99_09980 [chpT] by phosphorylation.
  B5J99_09980 [chpT] inhibits B5J99_15970 [cpdR] by phosphorylation.
  B5J99_09980 [chpT] activates B5J99_07345 [ctrA] by phosphorylation.
  B5J99_15560 [regB] activates B5J99_15555 [regA] by phosphorylation.
  B5J99_15555 [regA] induces expression of B5J99_08600 [pufM] group (B5J99_08600 [pufM], B5J99_08595 [pufL], B5J99_08590 [pufA], B5J99_08585 [pufB]), B5J99_04460 [puhA], B5J99_01600 [CYC] group (B5J99_01600 [CYC], B5J99_04425 [CYC], B5J99_06215 [CYC], B5J99_06390 [CYC], B5J99_15075 [CYC]), B5J99_04975 [UQCRFS1], B5J99_04980 [CYTB], B5J99_04985 [CYC1], B5J99_02730 [ccoN], B5J99_02735 [ccoO], B5J99_02740 [ccoQ], B5J99_02745 [ccoP], B5J99_11620 [cydA]/B5J99_19370 [cydA], B5J99_11625 [cydB]/B5J99_19365 [cydB] and B5J99_19360 [cydX].
  B5J99_03935 [flgM] inhibits B5J99_03915 [fliA].

[Genes]
  B5J99_09265: two-component sensor histidine kinase [K07636; EC 2.7.13.3]
  B5J99_09235: DNA-binding response regulator [K07657]
  B5J99_18605: alkaline phosphatase [K01077; EC 3.1.3.1]
  B5J99_15495: alkaline phosphatase [K01113; EC 3.1.3.1]
  B5J99_17765: alkaline phosphatase [K01113; EC 3.1.3.1]
  B5J99_09260: phosphate ABC transporter substrate-binding protein [K02040]
  B5J99_06010: protease [K04771; EC 3.4.21.107]
  B5J99_03910: flagellin [K02406]
  B5J99_03915: FliA/WhiG family RNA polymerase sigma factor [K02405]
  B5J99_03950: hypothetical protein [K02556]
  B5J99_04010: flagellar motor stator protein MotA [K02556]
  B5J99_06110: heme A synthase [K02259; EC 1.17.99.9]
  B5J99_03675: hypothetical protein [K00692; EC 2.4.1.10]
  B5J99_07835: hypothetical protein [K00692; EC 2.4.1.10]
  B5J99_07255: chromosomal replication initiation protein DnaA [K02313]
  B5J99_17360: sensor histidine kinase [K14980; EC 2.7.13.3]
  B5J99_17365: DNA-binding response regulator [K14981]
  B5J99_10210: CoA ester lyase [K01644; EC 4.1.3.34]
  B5J99_12885: CoA ester lyase [K01644; EC 4.1.3.34]
  B5J99_18585: CoA ester lyase [K01644; EC 4.1.3.34]
  B5J99_09070: serine hydrolase [K01467; EC 3.5.2.6]
  B5J99_17975: hypothetical protein [K07346]
  B5J99_17970: hypothetical protein [K07347]
  B5J99_14565: pilus assembly protein [K02651]
  B5J99_14570: hypothetical protein [K02651]
  B5J99_02195: Flp pilus assembly protein CpaB [K02279]
  B5J99_02200: secretion system protein [K02280]
  B5J99_02210: pilus assembly protein CpaE [K02282]
  B5J99_16770: flagellar protein FlaI [K02283; EC 7.4.2.8]
  B5J99_02215: pilus assembly protein TadB [K12510]
  B5J99_02220: pilus assembly protein TadC [K12511]
  B5J99_04195: [protein-PII] uridylyltransferase [K00990; EC 2.7.7.59]
  B5J99_17195: transcriptional regulator [K04751]
  B5J99_14740: two-component sensor histidine kinase [K07708; EC 2.7.13.3]
  B5J99_14735: nitrogen regulation protein NR(I) [K07712]
  B5J99_17200: type I glutamate--ammonia ligase [K01915; EC 6.3.1.2]
  B5J99_14730: PAS domain-containing sensor histidine kinase [K13598; EC 2.7.13.3]
  B5J99_14725: sigma-54-dependent Fis family transcriptional regulator [K13599]
  B5J99_03195: hypothetical protein [K00626; EC 2.3.1.9]
  B5J99_13285: acetyl-CoA acetyltransferase [K00626; EC 2.3.1.9]
  B5J99_14430: acetyl-CoA acetyltransferase [K00626; EC 2.3.1.9]
  B5J99_15280: acetyl-CoA acetyltransferase [K00626; EC 2.3.1.9]
  B5J99_17630: acetyl-CoA acetyltransferase [K00626; EC 2.3.1.9]
  B5J99_01710: C4-dicarboxylate transporter DctA [K11103]
  B5J99_07915: RNA polymerase sigma-54 factor [K03092]
  B5J99_09740: chemotaxis protein CheR [K00575; EC 2.1.1.80]
  B5J99_09955: chemotaxis protein CheR [K00575; EC 2.1.1.80]
  B5J99_13835: hypothetical protein [K03406]
  B5J99_14510: hypothetical protein [K03406]
  B5J99_17110: hypothetical protein [K03406]
  B5J99_09970: hypothetical protein [K03408]
  B5J99_09975: chemotaxis protein CheA [K03407; EC 2.7.13.3]
  B5J99_09965: response regulator [K03413]
  B5J99_09745: chemotaxis protein CheB [K03412; EC 3.1.1.61, 3.5.1.44]
  B5J99_09960: chemotaxis response regulator protein-glutamate methylesterase [K03412; EC 3.1.1.61, 3.5.1.44]
  B5J99_17635: response regulator [K11443]
  B5J99_16540: hybrid sensor histidine kinase/response regulator [K13587; EC 2.7.13.3]
  B5J99_09980: histidine phosphotransferase [K13588]
  B5J99_07345: DNA-binding response regulator [K13584]
  B5J99_15970: response regulator [K13589]
  B5J99_04785: hypothetical protein [K10941]
  B5J99_03905: sigma-54-dependent Fis family transcriptional regulator [K10943]
  B5J99_08790: Crp/Fnr family transcriptional regulator [K10914]
  B5J99_12285: Crp/Fnr family transcriptional regulator [K10914]
  B5J99_02255: glutaminase [K01425; EC 3.5.1.2]
  B5J99_15560: histidine kinase [K15011; EC 2.7.13.3]
  B5J99_15555: two-component system response regulator [K15012]
  B5J99_08600: photosynthetic reaction center subunit M [K08929]
  B5J99_08595: photosynthetic reaction center subunit L [K08928]
  B5J99_08590: light-harvesting protein [K08926]
  B5J99_08585: light-harvesting protein [K08927]
  B5J99_04460: photosynthetic reaction center subunit H [K13991]
  B5J99_04975: ubiquinol-cytochrome c reductase iron-sulfur subunit [K00411; EC 7.1.1.8]
  B5J99_04980: cytochrome b [K00412]
  B5J99_04985: cytochrome c1 [K00413]
  B5J99_01600: cytochrome C [K08738]
  B5J99_04425: cytochrome c family protein [K08738]
  B5J99_06215: hypothetical protein [K08738]
  B5J99_06390: cytochrome c family protein [K08738]
  B5J99_15075: cytochrome c family protein [K08738]
  B5J99_02730: cytochrome c oxidase, cbb3-type subunit I [K00404; EC 7.1.1.9]
  B5J99_02735: cytochrome-c oxidase, cbb3-type subunit II [K00405]
  B5J99_02740: cytochrome C oxidase Cbb3 [K00407]
  B5J99_02745: cytochrome-c oxidase, cbb3-type subunit III [K00406]
  B5J99_11620: cytochrome ubiquinol oxidase subunit I [K00425; EC 7.1.1.7]
  B5J99_19370: cytochrome d terminal oxidase subunit 1 [K00425; EC 7.1.1.7]
  B5J99_11625: cytochrome d ubiquinol oxidase subunit II [K00426; EC 7.1.1.7]
  B5J99_19365: cytochrome d ubiquinol oxidase subunit II [K00426; EC 7.1.1.7]
  B5J99_19360: cyd operon protein YbgT [K00424; EC 7.1.1.7]
  B5J99_03265: hypothetical protein [K12340]
  B5J99_00065: polysaccharide export protein [K01991]
  B5J99_05870: hypothetical protein [K01991]
  B5J99_05495: phosphotyrosine protein phosphatase [K25307; EC 3.1.3.48]
  B5J99_06335: UDP-N-acetylglucosamine 2-epimerase (non-hydrolyzing) [K01791; EC 5.1.3.14]
  B5J99_13865: UDP-N-acetyl-D-mannosamine dehydrogenase [K02472; EC 1.1.1.336]
  B5J99_11580: hypothetical protein [K01179; EC 3.2.1.4]
  B5J99_01525: hypothetical protein [K07165]
  B5J99_03695: hypothetical protein [K07165]
  B5J99_17400: histidine phosphotransferase [K20976]
  B5J99_03935: flagellar biosynthesis anti-sigma factor FlgM [K02398]
